IMP biosynthesis via de novo pathway in Pseudomonas arsenicoxydans

Class: Purine metabolism. Proteins placed by automatic annotation (unreviewed entries).

Sub-pathway: IMP from 5-formamido-1-(5-phospho-D-ribosyl)imidazole-4-carboxamide
Step 1 of 1: IMP cyclohydrolase (EC 3.5.4.10); phosphoribosylaminoimidazolecarboxamide formyltransferase (EC 2.1.2.3). Genes: purH (CUN61_01660, A0A4P6FV64)
  IMP + H2O = 5-formamido-1-(5-phospho-D-ribosyl)imidazole-4-carboxamide [RHEA:18445]
  (6R)-10-formyltetrahydrofolate + 5-amino-1-(5-phospho-beta-D-ribosyl)imidazole-4-carboxamide = 5-formamido-1-(5-phospho-D-ribosyl)imidazole-4-carboxamide + (6S)-5,6,7,8-tetrahydrofolate [RHEA:22192]

Sub-pathway: N(1)-(5-phospho-D-ribosyl)glycinamide from 5-phospho-alpha-D-ribose 1-diphosphate
Step 1 of 2: amidophosphoribosyltransferase (EC 2.4.2.14). Genes: purF (CUN61_15400, A0A1H0KHD0)
  5-phospho-beta-D-ribosylamine + L-glutamate + diphosphate = 5-phospho-alpha-D-ribose 1-diphosphate + L-glutamine + H2O [RHEA:14905]
Step 2 of 2: phosphoribosylamine--glycine ligase (EC 6.3.4.13). Genes: purD (CUN61_01665, A0A4P6FYJ2)
  5-phospho-beta-D-ribosylamine + glycine + ATP = N(1)-(5-phospho-beta-D-ribosyl)glycinamide + ADP + phosphate + H(+) [RHEA:17453]

Sub-pathway: N(2)-formyl-N(1)-(5-phospho-D-ribosyl)glycinamide from N(1)-(5-phospho-D-ribosyl)glycinamide (10-formyl THF route)
Step 1 of 1: phosphoribosylglycinamide formyltransferase 1 (EC 2.1.2.2). Genes: purN (CUN61_13565, A0A1H0J672)
  N(1)-(5-phospho-beta-D-ribosyl)glycinamide + (6R)-10-formyltetrahydrofolate = N(2)-formyl-N(1)-(5-phospho-beta-D-ribosyl)glycinamide + (6S)-5,6,7,8-tetrahydrofolate + H(+) [RHEA:15053]

Sub-pathway: N(2)-formyl-N(1)-(5-phospho-D-ribosyl)glycinamide from N(1)-(5-phospho-D-ribosyl)glycinamide (formate route)
Step 1 of 1: phosphoribosylglycinamide formyltransferase 2 (EC 6.3.1.21). Genes: purT (CUN61_31050, A0A4P6GE88)
  N(1)-(5-phospho-beta-D-ribosyl)glycinamide + formate + ATP = N(2)-formyl-N(1)-(5-phospho-beta-D-ribosyl)glycinamide + ADP + phosphate + H(+) [RHEA:24829]

Sub-pathway: 5-amino-1-(5-phospho-D-ribosyl)imidazole from N(2)-formyl-N(1)-(5-phospho-D-ribosyl)glycinamide
Step 1 of 2: phosphoribosylformylglycinamidine synthase (EC 6.3.5.3). Genes: purL (CUN61_31120, A0A4P6G918)
  N(2)-formyl-N(1)-(5-phospho-beta-D-ribosyl)glycinamide + L-glutamine + ATP + H2O = 2-formamido-N(1)-(5-O-phospho-beta-D-ribosyl)acetamidine + L-glutamate + ADP + phosphate + H(+) [RHEA:17129]
Step 2 of 2: phosphoribosylformylglycinamidine cyclo-ligase (EC 6.3.3.1). Genes: purM (CUN61_13570, A0A1H0J720)
  2-formamido-N(1)-(5-O-phospho-beta-D-ribosyl)acetamidine + ATP = 5-amino-1-(5-phospho-beta-D-ribosyl)imidazole + ADP + phosphate + H(+) [RHEA:23032]

Sub-pathway: 5-amino-1-(5-phospho-D-ribosyl)imidazole-4-carboxylate from 5-amino-1-(5-phospho-D-ribosyl)imidazole (N5-CAIR route)
Step 1 of 2: 5-(carboxyamino)imidazole ribonucleotide synthase (EC 6.3.4.18). Genes: purK (CUN61_05435, A0A4P6FYX8)
  5-amino-1-(5-phospho-beta-D-ribosyl)imidazole + hydrogencarbonate + ATP = 5-carboxyamino-1-(5-phospho-D-ribosyl)imidazole + ADP + phosphate + 2 H(+) [RHEA:19317]
Step 2 of 2: 5-(carboxyamino)imidazole ribonucleotide mutase (EC 5.4.99.18). Genes: purE (CUN61_05430, A0A1H0DWX1)
  5-carboxyamino-1-(5-phospho-D-ribosyl)imidazole + H(+) = 5-amino-1-(5-phospho-D-ribosyl)imidazole-4-carboxylate [RHEA:13193]

Sub-pathway: 5-amino-1-(5-phospho-D-ribosyl)imidazole-4-carboxamide from 5-amino-1-(5-phospho-D-ribosyl)imidazole-4-carboxylate
Step 1 of 2: phosphoribosylaminoimidazolesuccinocarboxamide synthase (EC 6.3.2.6). Genes: purC (CUN61_12075, A0A1H0I8D0)
  5-amino-1-(5-phospho-D-ribosyl)imidazole-4-carboxylate + L-aspartate + ATP = (2S)-2-[5-amino-1-(5-phospho-beta-D-ribosyl)imidazole-4-carboxamido]succinate + ADP + phosphate + 2 H(+) [RHEA:22628]
Step 2 of 2: adenylosuccinate lyase (EC 4.3.2.2). Genes: CUN61_25195 (A0A4P6G687)
  (2S)-2-[5-amino-1-(5-phospho-beta-D-ribosyl)imidazole-4-carboxamido]succinate = 5-amino-1-(5-phospho-beta-D-ribosyl)imidazole-4-carboxamide + fumarate [RHEA:23920]
  N(6)-(1,2-dicarboxyethyl)-AMP = fumarate + AMP [RHEA:16853]

Sub-pathway: formate from 10-formyl-5,6,7,8-tetrahydrofolate
Step 1 of 1: formyltetrahydrofolate deformylase (EC 3.5.1.10). Genes: purU (CUN61_07590, A0A4P6FXY2), purU (CUN61_17935, A0A4P6G2Y9), purU (CUN61_21150, A0A4P6G495), purU (CUN61_29275, A0A4P6G823)
  (6R)-10-formyltetrahydrofolate + H2O = (6S)-5,6,7,8-tetrahydrofolate + formate + H(+) [RHEA:19833]
